Organism: Ceratophyllum demersum
Source: MapMan bin assignment (PLAZA 5.0)

Genes assigned to this bin (15):
CDE11G0500, CDE10G0057, CDE07G1253, CDE05G0543, CDE05G2029, CDE10G0953, CDE04G3250, CDE10G0264, CDE05G0557, CDE04G0229, CDE05G0233, CDE05G0425, CDE02G1719, CDE05G1230, CDE10G0987

MapMan bin: Protein homeostasis > proteolysis > metallopeptidase activities > M10-class metalloprotease (Matrixin)
Identifier: 19.4.5.3
Parent bin: Protein homeostasis > proteolysis > metallopeptidase activities
